EMBL GEMs Flavobacterium succinicans LMG 10402: Mannan Metabolism
Organism: Flavobacterium succinicans LMG 10402
3 reactions and 1 gene.
The model file names no subsystems; reactions are grouped by the subsystem or pathway that their identifiers have in BiGG, VMH, KEGG or MetaCyc, so a group may be only a fragment of its pathway.

1. Mannase (MANA3)
   H2O + Mannotetraose -> D-Mannose + Mannotriose (beta-1,4)  (cytosol)
   Genes: WP_051536646.1

2. Mannase (MANA2)
   H2O + Mannotriose (beta-1,4) -> D-Mannose + Mannobiose (beta-1,4)  (cytosol)
   Genes: WP_051536646.1

3. Mannase (MANA1)
   H2O + Mannobiose (beta-1,4) -> 2 D-Mannose  (cytosol)
   Genes: WP_051536646.1